Receptor: GPR182
Organism: Canis lupus familiaris

Ligands in cell-cell communication lists:
1. CCL28 (C-C motif chemokine 28): listed by ConnectomeDB2025; inferred from the human pair; PMID 37554323
2. CXCL10 (C-X-C motif chemokine 10): listed by ConnectomeDB2025; inferred from the human pair; PMID 33875597
3. CXCL12: listed by ConnectomeDB2025; inferred from the human pair; PMID 33875597
4. CXCL13: listed by ConnectomeDB2025; inferred from the human pair; PMID 33875597, 37554323
5. CXCL17: listed by ConnectomeDB2025; inferred from the human pair
6. GPR15LG: listed by ConnectomeDB2025; inferred from the human pair